Protein modification > phosphorylation > protein aspartate phosphatase superfamily
Ananas comosus, MapMan bin assignment (PLAZA 5.0)

Identifier: 18.4.26
Parent bin: Protein modification > phosphorylation
Child terms with annotated genes: Protein modification > phosphorylation > protein aspartate phosphatase superfamily > FCP phosphatase families (12); Protein modification > phosphorylation > protein aspartate phosphatase superfamily > phosphatase (EYA) (1)

Protein modification > phosphorylation > protein aspartate phosphatase superfamily > FCP phosphatase families (12):
Aco000476 Aco006216 Aco007043 Aco011257 Aco016344 Aco017679 Aco017813 Aco025501 LOC109709159 LOC109716694 LOC109719220 LOC109720449

Protein modification > phosphorylation > protein aspartate phosphatase superfamily > phosphatase (EYA) (1):
- Aco020882
